XMP biosynthesis via salvage pathway in Bradyrhizobium uaiense

Class: Purine metabolism. Proteins placed by automatic annotation (unreviewed entries).

Sub-pathway: XMP from xanthine
Step 1 of 1: xanthine phosphoribosyltransferase (EC 2.4.2.22); hypoxanthine phosphoribosyltransferase (EC 2.4.2.8). Genes: gpt (FNJ47_40620, A0A6P1BTN4)
  XMP + diphosphate = xanthine + 5-phospho-alpha-D-ribose 1-diphosphate [RHEA:10800]
  IMP + diphosphate = hypoxanthine + 5-phospho-alpha-D-ribose 1-diphosphate [RHEA:17973]
  GMP + diphosphate = guanine + 5-phospho-alpha-D-ribose 1-diphosphate [RHEA:25424]
